methylglyoxal degradation I

Organism: Cajanus Cajan
Source: PigeonpeaCyc enzyme list, placed on PMN pathways by enzyme name (computationally predicted pathway/genome database)

Reaction steps:
1. methylglyoxal + glutathione => (R)-S-lactoylglutathione (EC 4.4.1.5; GLYOXI-RXN)
   enzyme: glyoxalase I, encoded by CAJAN_19679.1, CAJAN_11058.1, CAJAN_48445.1, CAJAN_12807.1, CAJAN_12855.1, CAJAN_15689.1, CAJAN_16823.1, CAJAN_04435.1, CAJAN_20953.1, CAJAN_21572.1
   follows step 2
2. (R)-S-lactoylglutathione + H2O => H+ + glutathione + (R)-lactate (EC 3.1.2.6; GLYOXII-RXN)
   enzyme: Hydroxyacylglutathione hydrolase, encoded by CAJAN_23660.1, CAJAN_45713.1, CAJAN_11905.1, CAJAN_05223.1, CAJAN_13423.1
3. a ubiquinone + (R)-lactate [in] => a ubiquinol + pyruvate [in] (EC 1.1.5.12; DLACTDEHYDROGFAD-RXN; location: inner membrane (sensu Gram-negative Bacteria))
   enzyme: D-lactate dehydrogenase (quionone), encoded by CAJAN_10120.1

Genes (16): CAJAN_19679.1, CAJAN_11058.1, CAJAN_48445.1, CAJAN_12807.1, CAJAN_12855.1, CAJAN_15689.1, CAJAN_16823.1, CAJAN_04435.1, CAJAN_20953.1, CAJAN_21572.1, CAJAN_23660.1, CAJAN_45713.1, CAJAN_11905.1, CAJAN_05223.1, CAJAN_13423.1, CAJAN_10120.1

Identifier: PWY-5386
Pathway class: Methylglyoxal Detoxification
Linked pathways: pyruvate -> pyruvate decarboxylation to acetyl CoA; methylglyoxal -> L-threonine degradation III (to methylglyoxal)
Evidence in the reference record: experimental

Summary (from the reference record of this pathway):
General Information: The glyoxalase system consists of two enzymes, lactoylglutathione lyase (glyoxalase I, EC 4.4.1.5) and hydroxyacylglutathione hydrolase (glyoxalase II, EC 3.1.2.6) that act coordinately to convert a variety of α-keto aldehydes into hydroxyacids in the presence of glutathione. Glyoxalase I, a Zn(II) or Ni(II) metalloprotein, is capable of forming (2-hydroxyacyl)-glutathione from a variety of α-ketoaldehydes in the presence of glutathione. These glutathione thiolesters are then hydrolyzed by glyoxalase II to form free hydroxyacids and simultaneously regenerate glutathione. The glyoxalase system has been found in all organisms studied to date; however, its exact role in the cell has still not been clearly defined. Although glyoxalase I and II can utilize a number of 2-oxoaldehydes, the primary physiological substrate of the glyoxalase system appears to be methylglyoxal (MG), a cytotoxic compound formed primarily as a byproduct of carbohydrate and lipid metabolism [PMID 2021650, 7213621, 8805566]. MG is both mutagenic and cytotoxic: it reacts with DNA to form modified guanylate residues and interstrand crosslinks; MG also reacts with proteins to form glycosylamine derivatives of arginine and lysine and hemithioacetals with cysteines. Therefore it has been postulated that one of the main roles of the glyoxalase system is the glutathione-based detoxification of MG.
